Folate biosynthesis - Urechidicola croceus
KEGG pathway lul00790
Organism: Urechidicola croceus (Prokaryotes > Bacteria > Bacteroidota > Urechidicola)
The steps and any description are KEGG's general ones. This genome's genes are matched to them by orthology.
Only part of this genome's gene assignments is listed here.
Class: Metabolism > Metabolism of cofactors and vitamins

PreQ1 biosynthesis, GTP => 7-Aminomethyl-7-deazaguanine (module M00988, partly present):
Step 1: GTP => Formamidopyrimidine nucleoside triphosphate. GTP + H2O <=> Formamidopyrimidine nucleoside triphosphate (R00428, EC 3.5.4.16). Catalysed by GTP cyclohydrolase IA: LPB138_01465, LPB138_06700.
Step 2: Formamidopyrimidine nucleoside triphosphate => 2,5-Diaminopyrimidine nucleoside triphosphate. Formamidopyrimidine nucleoside triphosphate + H2O <=> 2,5-Diaminopyrimidine nucleoside triphosphate + Formate (R05046, EC 3.5.4.16). Catalysed by GTP cyclohydrolase IA: LPB138_01465, LPB138_06700.
Step 3: 2,5-Diaminopyrimidine nucleoside triphosphate <=> 2,5-Diamino-6-(5'-triphosphoryl-3',4'-trihydroxy-2'-oxopentyl)-amino-4-oxopyrimidine (R05048, EC 3.5.4.16). Catalysed by GTP cyclohydrolase IA: LPB138_01465, LPB138_06700.
Step 4: 2,5-Diamino-6-(5'-triphosphoryl-3',4'-trihydroxy-2'-oxopentyl)-amino-4-oxopyrimidine => 7,8-Dihydroneopterin 3'-triphosphate. 7,8-Dihydroneopterin 3'-triphosphate + H2O <=> 2,5-Diamino-6-(5'-triphosphoryl-3',4'-trihydroxy-2'-oxopentyl)-amino-4-oxopyrimidine (R04639, EC 3.5.4.16). Catalysed by GTP cyclohydrolase IA: LPB138_01465, LPB138_06700.
Step 5: 7,8-Dihydroneopterin 3'-triphosphate => 6-Carboxy-5,6,7,8-tetrahydropterin. 7,8-Dihydroneopterin 3'-triphosphate + H2O <=> 6-Carboxy-5,6,7,8-tetrahydropterin + Acetaldehyde + Triphosphate (R09959, EC 4.1.2.50). Catalysed by 6-pyruvoyltetrahydropterin/6-carboxytetrahydropterin synthase: LPB138_04170, LPB138_06695, LPB138_11175.
Step 6: 6-Carboxy-5,6,7,8-tetrahydropterin => 7-Carboxy-7-carbaguanine. 6-Carboxy-5,6,7,8-tetrahydropterin <=> 7-Carboxy-7-carbaguanine + Ammonia (R10002, EC 4.3.99.3). Catalysed by 7-carboxy-7-deazaguanine synthase: LPB138_00665.
Step 7: 7-Carboxy-7-carbaguanine => 7-Cyano-7-carbaguanine. Reaction R09978.
Step 8: 7-Cyano-7-carbaguanine => 7-Aminomethyl-7-carbaguanine. Reaction R07605.

Further reactions:
  7,8-Dihydroneopterin 3'-triphosphate => 6-Pyruvoyltetrahydropterin. 7,8-Dihydroneopterin 3'-triphosphate <=> 6-Pyruvoyltetrahydropterin + Triphosphate (R04286, EC 4.2.3.12). Catalysed by 6-pyruvoyltetrahydropterin/6-carboxytetrahydropterin synthase: LPB138_04170, LPB138_06695, LPB138_11175.
  (8S)-3',8-Cyclo-7,8-dihydroguanosine 5'-triphosphate => Precursor Z. (8S)-3',8-Cyclo-7,8-dihydroguanosine 5'-triphosphate + H2O <=> Precursor Z + Diphosphate (R11372, EC 4.6.1.17). Catalysed by cyclic pyranopterin monophosphate synthase: LPB138_09405.
  Precursor Z => Molybdopterin. Precursor Z + 2 Thiocarboxy-[sulfur-carrier protein] <=> Molybdopterin + 2 Sulfur-carrier protein (R09395, EC 2.8.1.12). Catalysed by molybdopterin synthase catalytic subunit: LPB138_09430.
